Thiamine diphosphate biosynthesis in Methanosarcina spelaei

Class: Cofactor biosynthesis. Proteins placed by automatic annotation (unreviewed entries).

Sub-pathway: 4-methyl-5-(2-phosphoethyl)-thiazole from 5-(2-hydroxyethyl)-4-methylthiazole
Step 1 of 1: hydroxyethylthiazole kinase (EC 2.7.1.50). Genes: thiM (ASJ81_07310, A0A2A2HSA7)
  5-(2-hydroxyethyl)-4-methylthiazole + ATP = 4-methyl-5-(2-phosphooxyethyl)-thiazole + ADP + H(+) [RHEA:24212]

Sub-pathway: thiamine phosphate from 4-amino-2-methyl-5-diphosphomethylpyrimidine and 4-methyl-5-(2-phosphoethyl)-thiazole
Step 1 of 1: thiamine phosphate synthase (EC 2.5.1.3). Genes: thiE (ASJ81_07305, A0A2A2HS01)
  2-(2-carboxy-4-methylthiazol-5-yl)ethyl phosphate + 4-amino-2-methyl-5-(diphosphooxymethyl)pyrimidine + 2 H(+) = thiamine phosphate + CO2 + diphosphate [RHEA:47848]
  2-[(2R,5Z)-2-carboxy-4-methylthiazol-5(2H)-ylidene]ethyl phosphate + 4-amino-2-methyl-5-(diphosphooxymethyl)pyrimidine + 2 H(+) = thiamine phosphate + CO2 + diphosphate [RHEA:47844]
  4-methyl-5-(2-phosphooxyethyl)-thiazole + 4-amino-2-methyl-5-(diphosphooxymethyl)pyrimidine + H(+) = thiamine phosphate + diphosphate [RHEA:22328]

Sub-pathway: thiamine diphosphate from thiamine phosphate
Step 1 of 1: thiamine-phosphate kinase (EC 2.7.4.16). Genes: thiL (ASJ81_02835, A0A2A2HZ68)
  thiamine phosphate + ATP = thiamine diphosphate + ADP [RHEA:15913]

Not placed at a step:
Member: tRNA uracil 4-sulfurtransferase (EC 2.8.1.4). Genes: thiI (ASJ81_17060, A0A2A2HW43)
  [ThiI sulfur-carrier protein]-S-sulfanyl-L-cysteine + a uridine in tRNA + 2 reduced [2Fe-2S]-[ferredoxin] + ATP + H(+) = [ThiI sulfur-carrier protein]-L-cysteine + a 4-thiouridine in tRNA + 2 oxidized [2Fe-2S]-[ferredoxin] + AMP + diphosphate [RHEA:24176]
  [ThiS sulfur-carrier protein]-C-terminal Gly-Gly-AMP + S-sulfanyl-L-cysteinyl-[cysteine desulfurase] + AH2 = [ThiS sulfur-carrier protein]-C-terminal-Gly-aminoethanethioate + L-cysteinyl-[cysteine desulfurase] + A + AMP + 2 H(+) [RHEA:43340]
Member: phosphomethylpyrimidine synthase (EC 4.1.99.17). Genes: thiC (ASJ81_01560, A0A2A2HTH9), thiC (ASJ81_18870, A0A2A2HUU4)
  5-amino-1-(5-phospho-beta-D-ribosyl)imidazole + S-adenosyl-L-methionine = 4-amino-2-methyl-5-(phosphooxymethyl)pyrimidine + CO + 5'-deoxyadenosine + formate + L-methionine + 3 H(+) [RHEA:24840]
Member: sulfide-dependent adenosine diphosphate thiazole synthase (EC 2.4.2.59). Genes: thi4 (ASJ81_13265, A0A2A2HMH1)
  hydrogen sulfide + glycine + NAD(+) = ADP-5-ethyl-4-methylthiazole-2-carboxylate + nicotinamide + 3 H2O + H(+) [RHEA:55704]
